Organism: Candidozyma pseudohaemuli. Proteins placed by automatic annotation (unreviewed entries).

Member: acyl-CoA oxidase (EC 1.3.3.6). Genes: C7M61_004757 (A0A2P7YH66), C7M61_001159 (A0A2P7YZS9), C7M61_001160 (A0A2P7YZU5)
  a 2,3-saturated acyl-CoA + O2 = a (2E)-enoyl-CoA + H2O2 [RHEA:38959]

Pathway: peroxisomal fatty acid beta-oxidation (lipid metabolism) in Candidozyma pseudohaemuli.
